# DNA damage response > DNA damage sensing and signalling > ATM pathway > MRN damage sensor complex > component MRE11

Organism: Oryza sativa Japonica Group
Source: MapMan bin assignment (MapMan store resource 541)

Genes assigned to this bin (2):
- LOC4337137 (double-strand break repair protein MRE11-like)
- LOC_Os08g08030

Identifier: 14.1.1.1.1
Parent bin: DNA damage response > DNA damage sensing and signalling > ATM pathway > MRN damage sensor complex
